Pathway: Arginine and proline metabolism - Schizophyllum commune
KEGG pathway scm00330
Organism: Schizophyllum commune (Eukaryotes > Fungi > Basidiomycetes > Agaricomycetes)
The steps and any description are KEGG's general ones. This genome's genes are matched to them by orthology.
Class: Metabolism > Amino acid metabolism

Proline metabolism (module M00972, complete in this genome)
Step 1: L-Ornithine <=> L-Glutamate 5-semialdehyde. L-Ornithine + 2-Oxoglutarate <=> L-Glutamate 5-semialdehyde + L-Glutamate (R00667, EC 2.6.1.13). Catalysed by ornithine--oxo-acid transaminase: SCHCODRAFT_02621621 (SCHCO_02621621).
Step 2: L-Glutamate 5-semialdehyde <=> (S)-1-Pyrroline-5-carboxylate. L-Glutamate 5-semialdehyde <=> (S)-1-Pyrroline-5-carboxylate + H2O (R03314). Non-enzymatic.
Step 3: (S)-1-Pyrroline-5-carboxylate <=> L-Proline. L-Proline + NAD+ <=> (S)-1-Pyrroline-5-carboxylate + NADH + H+ (R01248, EC 1.5.1.2). Catalysed by pyrroline-5-carboxylate reductase: SCHCODRAFT_02606221 (SCHCO_02606221). Alternatively: L-Proline + NADP+ <=> (S)-1-Pyrroline-5-carboxylate + NADPH + H+ (R01251, EC 1.5.1.2). Catalysed by pyrroline-5-carboxylate reductase: SCHCODRAFT_02606221.
Step 4: L-Proline => (S)-1-Pyrroline-5-carboxylate. L-Proline + Quinone <=> (S)-1-Pyrroline-5-carboxylate + Hydroquinone (R01253, EC 1.5.5.2). Catalysed by proline dehydrogenase: SCHCODRAFT_02608316 (SCHCO_02608316).

Proline biosynthesis, glutamate => proline (module M00015, complete in this genome)
Step 1: L-Glutamate => L-Glutamyl 5-phosphate. ATP + L-Glutamate <=> ADP + L-Glutamyl 5-phosphate (R00239, EC 2.7.2.11). Catalysed by glutamate 5-kinase: SCHCODRAFT_01187679 (SCHCO_01187679).
Step 2: L-Glutamyl 5-phosphate => L-Glutamate 5-semialdehyde. L-Glutamate 5-semialdehyde + Orthophosphate + NADP+ <=> L-Glutamyl 5-phosphate + NADPH + H+ (R03313, EC 1.2.1.41). Catalysed by glutamate-5-semialdehyde dehydrogenase: SCHCODRAFT_02665190 (SCHCO_02665190).
Step 3: L-Glutamate 5-semialdehyde <=> (S)-1-Pyrroline-5-carboxylate. L-Glutamate 5-semialdehyde <=> (S)-1-Pyrroline-5-carboxylate + H2O (R03314). Non-enzymatic.
Step 4: (S)-1-Pyrroline-5-carboxylate <=> L-Proline. Reaction R01251 (SCHCODRAFT_02606221), as in step 3 of module M00972.

Polyamine biosynthesis, arginine => ornithine => putrescine (module M00134, complete in this genome)
Step 1: L-Arginine => L-Ornithine. L-Arginine + H2O <=> L-Ornithine + Urea (R00551, EC 3.5.3.1). Catalysed by arginase: SCHCODRAFT_02608151 (SCHCO_02608151).
Step 2: L-Ornithine => Putrescine. L-Ornithine <=> Putrescine + CO2 (R00670, EC 4.1.1.17). Catalysed by ornithine decarboxylase: SCHCODRAFT_02605850 (SCHCO_02605850).

Further reactions
* S-Adenosyl-L-methionine => S-Adenosylmethioninamine. S-Adenosyl-L-methionine + H+ <=> S-Adenosylmethioninamine + CO2 (R00178, EC 4.1.1.50). Catalysed by S-adenosylmethionine decarboxylase: SCHCODRAFT_02750544 (SCHCO_02750544).
* S-Adenosylmethioninamine + Putrescine => Spermidine. S-Adenosylmethioninamine + Putrescine <=> 5'-Methylthioadenosine + Spermidine (R01920, EC 2.5.1.16). Catalysed by spermidine synthase / saccharopine dehydrogenase (NADP+, L-glutamate-forming): SCHCODRAFT_02542524 (SCHCO_02542524), SCHCODRAFT_02628453 (SCHCO_02628453).
* N4-Acetylaminobutanal => 4-Acetamidobutanoate. N4-Acetylaminobutanal + NAD+ + H2O <=> 4-Acetamidobutanoate + NADH + H+ (R05050, EC 1.2.1.3). Catalysed by aldehyde dehydrogenase (NAD+): SCHCODRAFT_01156481 (SCHCO_01156481), SCHCODRAFT_02606953 (SCHCO_02606953), SCHCODRAFT_02622747 (SCHCO_02622747), SCHCODRAFT_02643862 (SCHCO_02643862), SCHCODRAFT_02644127 (SCHCO_02644127), SCHCODRAFT_02713107 (SCHCO_02713107); aldehyde dehydrogenase family 7 member A1: SCHCODRAFT_02629080 (SCHCO_02629080).
* L-Glutamate 5-semialdehyde => L-Glutamate. L-Glutamate 5-semialdehyde + NADP+ + H2O <=> L-Glutamate + NADPH + H+ (R13148, EC 1.2.1.88). Catalysed by 1-pyrroline-5-carboxylate dehydrogenase: SCHCODRAFT_02621114 (SCHCO_02621114).
* 4-Guanidinobutanamide => 4-Guanidinobutanoate. 4-Guanidinobutanamide + H2O <=> 4-Guanidinobutanoate + Ammonia (R03180, EC 3.5.1.4). Catalysed by amidase: SCHCODRAFT_02217214 (SCHCO_02217214), SCHCODRAFT_02484986 (SCHCO_02484986), SCHCODRAFT_02628979 (SCHCO_02628979), SCHCODRAFT_02632927 (SCHCO_02632927), SCHCODRAFT_02641241 (SCHCO_02641241).
* 4-Aminobutyraldehyde => 4-Aminobutanoate. 4-Aminobutyraldehyde + NADP+ + H2O <=> 4-Aminobutanoate + NADPH + H+ (R01986, EC 1.2.1.3). Catalysed by aldehyde dehydrogenase (NAD+): SCHCODRAFT_01156481, SCHCODRAFT_02606953, SCHCODRAFT_02622747, SCHCODRAFT_02643862, SCHCODRAFT_02644127, SCHCODRAFT_02713107; aldehyde dehydrogenase family 7 member A1: SCHCODRAFT_02629080.
* 4-Aminobutyraldehyde => 4-Aminobutanoate. 4-Aminobutyraldehyde + NAD+ + H2O <=> 4-Aminobutanoate + NADH + H+ (R02549, EC 1.2.1.3). Catalysed by aldehyde dehydrogenase (NAD+): SCHCODRAFT_01156481, SCHCODRAFT_02606953, SCHCODRAFT_02622747, SCHCODRAFT_02643862, SCHCODRAFT_02644127, SCHCODRAFT_02713107; aldehyde dehydrogenase family 7 member A1: SCHCODRAFT_02629080.
* Spermidine => 4-Aminobutyraldehyde. Spermidine + Oxygen + H2O <=> 1,3-Diaminopropane + 4-Aminobutyraldehyde + Hydrogen peroxide (R01914, EC 1.5.3.14). Catalysed by polyamine oxidase: SCHCODRAFT_02515251 (SCHCO_02515251).
* Spermine => Spermidine. Spermine + Oxygen + H2O <=> Spermidine + 3-Aminopropanal + Hydrogen peroxide (R09076, EC 1.5.3.16). Catalysed by polyamine oxidase: SCHCODRAFT_02515251.
* Creatinine => N-Methylhydantoin. Creatinine + H2O <=> N-Methylhydantoin + Ammonia (R02922, EC 3.5.4.21). Catalysed by cytosine/creatinine deaminase: SCHCODRAFT_02635070 (SCHCO_02635070).
* L-Glutamate 5-semialdehyde => L-Glutamate. L-Glutamate 5-semialdehyde + NAD+ + H2O <=> L-Glutamate + NADH + H+ (R00245, EC 1.2.1.88). Catalysed by 1-pyrroline-5-carboxylate dehydrogenase: SCHCODRAFT_02621114.
* (S)-1-Pyrroline-5-carboxylate => L-Glutamate. (S)-1-Pyrroline-5-carboxylate + NAD+ + 2 H2O <=> L-Glutamate + NADH + H+ (R00707, EC 1.2.1.88). Catalysed by 1-pyrroline-5-carboxylate dehydrogenase: SCHCODRAFT_02621114.
* L-1-Pyrroline-3-hydroxy-5-carboxylate => Hydroxyproline. Hydroxyproline + NAD+ <=> L-1-Pyrroline-3-hydroxy-5-carboxylate + NADH + H+ (R03291, EC 1.5.1.2). Catalysed by pyrroline-5-carboxylate reductase: SCHCODRAFT_02606221.
* L-1-Pyrroline-3-hydroxy-5-carboxylate => Hydroxyproline. Hydroxyproline + NADP+ <=> L-1-Pyrroline-3-hydroxy-5-carboxylate + NADPH + H+ (R03293, EC 1.5.1.2). Catalysed by pyrroline-5-carboxylate reductase: SCHCODRAFT_02606221.
* L-4-Hydroxyglutamate semialdehyde => L-erythro-4-Hydroxyglutamate. L-erythro-4-Hydroxyglutamate + NADH + H+ <=> L-4-Hydroxyglutamate semialdehyde + NAD+ + H2O (R05051, EC 1.2.1.88). Catalysed by 1-pyrroline-5-carboxylate dehydrogenase: SCHCODRAFT_02621114.
* L-erythro-4-Hydroxyglutamate => (4R)-4-Hydroxy-2-oxoglutarate. L-erythro-4-Hydroxyglutamate + 2-Oxoglutarate <=> (4R)-4-Hydroxy-2-oxoglutarate + L-Glutamate (R05052, EC 2.6.1.1). Catalysed by aspartate aminotransferase, cytoplasmic: SCHCODRAFT_02606113 (SCHCO_02606113); aspartate aminotransferase, mitochondrial: SCHCODRAFT_02611066 (SCHCO_02611066).
* (4R)-4-Hydroxy-2-oxoglutarate => Glyoxylate + Pyruvate. (4R)-4-Hydroxy-2-oxoglutarate <=> Pyruvate + Glyoxylate (R00471, EC 4.1.3.16). Catalysed by 4-hydroxy-2-oxoglutarate aldolase: SCHCODRAFT_02605035 (SCHCO_02605035).
* L-1-Pyrroline-3-hydroxy-5-carboxylate => L-erythro-4-Hydroxyglutamate. L-1-Pyrroline-3-hydroxy-5-carboxylate + NAD+ + 2 H2O <=> L-erythro-4-Hydroxyglutamate + NADH + H+ (R04444, EC 1.2.1.88). Catalysed by 1-pyrroline-5-carboxylate dehydrogenase: SCHCODRAFT_02621114.
* L-1-Pyrroline-3-hydroxy-5-carboxylate => L-erythro-4-Hydroxyglutamate. L-1-Pyrroline-3-hydroxy-5-carboxylate + NADP+ + 2 H2O <=> L-erythro-4-Hydroxyglutamate + NADPH + H+ (R04445, EC 1.2.1.88). Catalysed by 1-pyrroline-5-carboxylate dehydrogenase: SCHCODRAFT_02621114.
* D-Proline => 1-Pyrroline-2-carboxylate. D-Proline + Oxygen <=> 1-Pyrroline-2-carboxylate + Hydrogen peroxide (R02894, EC 1.4.3.3). Catalysed by D-amino-acid oxidase: SCHCODRAFT_01171504 (SCHCO_01171504), SCHCODRAFT_02611538 (SCHCO_02611538), SCHCODRAFT_02624620 (SCHCO_02624620), SCHCODRAFT_02633490 (SCHCO_02633490), SCHCODRAFT_02637823 (SCHCO_02637823).
* Peptide => L-Proline. Peptide + H2O <=> L-Proline + Peptide (R00135, EC 3.4.11.5). Catalysed by proline iminopeptidase: SCHCODRAFT_02642937 (SCHCO_02642937); cytosol aminopeptidase: SCHCODRAFT_02644493 (SCHCO_02644493).

Other genes on the map
* SCHCODRAFT_01188538 (SCHCO_01188538): Arginase/deacetylase [K25365; EC 3.5.3.7, 3.5.3.10]
* SCHCODRAFT_02621728 (SCHCO_02621728): Arginase/deacetylase [K25365; EC 3.5.3.7, 3.5.3.10]
* SCHCODRAFT_02663006 (SCHCO_02663006): Arginase/deacetylase [K25365; EC 3.5.3.7, 3.5.3.10]

Modules complete in this genome
* Polyamine biosynthesis, arginine => ornithine => putrescine (M00134)
* Proline biosynthesis, glutamate => proline (M00015)
* Proline degradation, proline => glutamate (M00970)
* Proline metabolism (M00972)
